Organism: Actinomadura physcomitrii. Proteins placed by automatic annotation (unreviewed entries).

Other members. Genes: shc (F8568_015035, A0A6I4MBP7), shc (F8568_023665, A0A6I4MC09)

Pathway: hopanoid biosynthesis (secondary metabolite biosynthesis) in Actinomadura physcomitrii.
